AGORA2 Bacteroides fragilis str DS 208: Galactose metabolism
Organism: Bacteroides fragilis str DS 208
5 reactions and 25 genes.

1. b-galactosidase (LACZ), EC 3.2.1.23
   H2O + Lactose -> D-Galactose + D-glucose  (cytosol)
   Genes: M072_RS13160 or M072_RS17535 or M072_RS18730 or M072_RS17530 or M072_RS17165 or M072_RS12835 or M072_RS16350 or M072_RS18530 or M072_RS03820 or M072_RS06995 or M072_RS04340 or M072_RS16330 or M072_RS13120 or M072_RS18710 or M072_RS16760 or M072_RS01255 or M072_RS06365 or M072_RS12305 or M072_RS19295

2. Galactokinase (GALK), EC 2.7.1.6
   ATP + D-Galactose -> ADP + D-galactopyranose 1-phosphate + H+  (cytosol)
   Genes: M072_RS13230

3. Galactose-1-Phosphate Uridylyltransferase (GALT), EC 2.7.7.10, 2.7.7.64
   D-galactopyranose 1-phosphate + H+ + UTP <-> Diphosphate + UDP-D-galactose(2-)  (cytosol)

4. UDPglucose 4-Epimerase (UDPG4E), EC 5.1.3.2
   UDPglucose <-> UDP-D-galactose(2-)  (cytosol)
   Genes: M072_RS04270 or M072_RS12475 or M072_RS09685 or M072_RS09720 or M072_RS15550

5. UDPglucose-Hexose-1-Phosphate Uridylyltransferase (UGLT), EC 2.7.7.12
   D-galactopyranose 1-phosphate + UDPglucose <-> D-Glucose 1-phosphate + UDP-D-galactose(2-)  (cytosol)

Genes: M072_RS13230, M072_RS13160, M072_RS17535, M072_RS18730, M072_RS17530, M072_RS17165, M072_RS12835, M072_RS16350, M072_RS18530, M072_RS03820, M072_RS06995, M072_RS04340, M072_RS16330, M072_RS13120, M072_RS18710, M072_RS16760, M072_RS01255, M072_RS06365, M072_RS12305, M072_RS19295, M072_RS04270, M072_RS12475, M072_RS09685, M072_RS09720, M072_RS15550